UTP and CTP dephosphorylation II

Organism: Brassica rapa FPsc
Source: Brapa_fpscCyc enzyme list, placed on PMN pathways by enzyme name (computationally predicted pathway/genome database)

Reactions in order:
1. ATP + UTP + L-glutamine + H2O => 2 H+ + ADP + phosphate + CTP + L-glutamate (EC 6.3.4.2; CTPSYN-RXN)
   enzyme: CTP synthetase, encoded by Brara.G00604, Brara.B02591, Brara.E00942, Brara.E02838, Brara.A03322, Brara.A01105, Brara.K01800, Brara.I02772
2. 2 H2O + CTP => 2 H+ + 2 phosphate + CMP (EC 3.6.1.5; RXN-12200)
   no enzyme is linked to this step in the database
3. 2 H2O + UTP => 2 H+ + 2 phosphate + UMP (EC 3.6.1.5; RXN-12199)
   no enzyme is linked to this step in the database

Genes (8): Brara.G00604, Brara.B02591, Brara.E00942, Brara.E02838, Brara.A03322, Brara.A01105, Brara.K01800, Brara.I02772

Identifier: PWY-7177
Synonyms: pyrimidine nucleotides dephosphorylation
Pathway class: UTP and CTP Dephosphorylation
Evidence in the reference record: computational

Summary (from the reference record of this pathway):
The key enzyme of this pathway is apyrase (EC 3.6.1.5, apyrase). Apyrases are active against both di- and triphosphate nucleotides (NDPs and NTPs) and hydrolyze NTPs to nucleotide monophosphates (NMPs) in two distinct successive phosphate-releasing steps, with NDPs as intermediates. They are widely distributed in eukaryotic cells from yeast [PMID 10409709] to mammals [PMID 9556635], but similar enzymes have also been reported in bacteria [PMID 15576788]. They differ from ATPases, which specifically hydrolyze ATP, by hydrolyzing both ATP and ADP (although the relative rates of ATP and ADP hydrolysis differ depending on the species) [PMID 8611638]. Apyrases can be divided into ecto-apyrases, in which the catalytic domain is outside the cell [PMID 7721538], and endo-apyrases, with the catalytic site inside the cell [PMID 8611638]. Ecto-apyrases participate in neurotransmission, blood platelet aggregation, and pressure regulation. Endo-apyrases are involved in protein glycosylation and sugar level control and in regulation of membrane integrity. Apyrases are well studied in lower [PMID 8703025, 10409709, 12686557] and higher eukaryotes [PMID 9364474, 11985621, 15122917, 16752921], and less so in plants [PMID 8579614, 17434987]. They appear to be absent from bacteria and archaea. Apyrases are involved in many functions, and the pathway may be utilized in different capacities depending on specific cases. One case that has been studied involves protein and lipid glycosylation within the Golgi apparatus. NDP-sugars are synthesized in the cytosol and translocated into the Golgi lumen via specific membrane carriers. After transfer of sugar residues to proteins and lipids by galactosyltransferases, the resulting NDPs is likely hydrolyzed by the apyrases to NMPs. In this way, the NDPs, which are highly inhibitory to galactosyltransferases, do not accumulate in the lumen of the Golgi apparatus. The NMPs then exit the Golgi lumen by exchange with new cytosolic NDP-sugars via an anti-porter [PMID 9204706, 10409709].
